cis-vaccenate biosynthesis

Organism: Zea mays CML103
Source: MaizeGDB_E2P2_CML103 E2P2 pathway table (computationally predicted pathway/genome database)

Steps:
1. a palmitoleoyl-[acp] + a malonyl-[acp] + H+ => an (11Z)-3-oxooctadec-11-enoyl-[acp] + CO2 + a soluble [acyl-carrier protein] (EC 2.3.1.179; 2.3.1.179-RXN)
   enzyme: beta-ketoacyl-[acyl-carrier-protein] synthase II, encoded by Zm00021ab109790, Zm00021ab333340, Zm00021ab398930
2. an (11Z)-3-oxooctadec-11-enoyl-[acp] + NADPH + H+ => a (3R,11Z)-3-hydroxyoctadec-11-enoyl-[acp] + NADP+ (EC 1.1.1.100; RXN-9556)
   enzyme: 3-oxoacyl-[acyl-carrier-protein] reductase, encoded by Zm00021ab035340, Zm00021ab086120, Zm00021ab184390, Zm00021ab245100, Zm00021ab247370, Zm00021ab278420, Zm00021ab281150, Zm00021ab393530, Zm00021ab429120
3. a (3R,11Z)-3-hydroxyoctadec-11-enoyl-[acp] => a (2E,11Z)-octadeca-2,11-dienoyl-[acp] + H2O (EC 4.2.1.59; RXN-9557)
   enzyme: 3-hydroxyacyl-[acyl-carrier-protein] dehydratase, encoded by Zm00021ab172980, Zm00021ab355150
4. a (2E,11Z)-octadeca-2,11-dienoyl-[acp] + NADH + H+ => a cis-vaccenoyl-[acp] + NAD+ (EC 1.3.1.9; RXN-9558)
   enzyme: enoyl-[acyl-carrier-protein] reductase (NADH), encoded by Zm00021ab028380, Zm00021ab034150, Zm00021ab052230, Zm00021ab178290, Zm00021ab313430
5. a cis-vaccenoyl-[acp] + H2O => cis-vaccenate + a soluble [acyl-carrier protein] + H+ (EC 3.1.2.14; RXN-9555; location: periplasm (sensu Gram-negative Bacteria), cytosol)
   enzyme: oleoyl-[acyl-carrier-protein] hydrolase, encoded by Zm00021ab023290, Zm00021ab023300, Zm00021ab094960, Zm00021ab102800, Zm00021ab274650, Zm00021ab281340, Zm00021ab306210, Zm00021ab323250, Zm00021ab364920, Zm00021ab383700, Zm00021ab392050, Zm00021ab441150

Genes (31): Zm00021ab109790, Zm00021ab333340, Zm00021ab398930, Zm00021ab035340, Zm00021ab086120, Zm00021ab184390, Zm00021ab245100, Zm00021ab247370, Zm00021ab278420, Zm00021ab281150, Zm00021ab393530, Zm00021ab429120, Zm00021ab172980, Zm00021ab355150, Zm00021ab028380, Zm00021ab034150, Zm00021ab052230, Zm00021ab178290, Zm00021ab313430, Zm00021ab023290, Zm00021ab023300, Zm00021ab094960, Zm00021ab102800, Zm00021ab274650, Zm00021ab281340, Zm00021ab306210, Zm00021ab323250, Zm00021ab364920, Zm00021ab383700, Zm00021ab392050, Zm00021ab441150

Identifier: PWY-5973
Synonyms: cis vaccenic acid acid biosynthesis
Pathway class: Unsaturated Fatty Acid Biosynthesis
Linked pathways: a palmitoleoyl-[acp] -> palmitoleate biosynthesis I (from (5Z)-dodec-5-enoate); a cis-vaccenoyl-[acp] -> CDP-diacylglycerol biosynthesis II
Evidence in the reference record: experimental

Summary (from the reference record of this pathway):
The only unsaturated fatty acids found in Escherichia coli, palmitoleate and cis-vaccenate, comprise about one-half the fatty acid content of the organism. The proportion of unsaturated fatty acids is known to increase in Escherichia coli with lower growth temperature, a phenomenon found in most organisms that provides a mechanism for adjusting the lipid phase transition of the membrane phospholipids to differing temperatures. β-ketoacyl-ACP synthase II is the only enzyme that can catalyze the conversion of palmitoleate to cis-vaccenate, and is believed to play a major role in the thermal regulation of fatty acid composition of the membrane phospholipids of Escherichia coli [PMID 6988423]. β-ketoacyl-ACP synthase II is one of three β-ketoacyl-ACP synthases (KAS) in Escherichia coli: β-ketoacyl-ACP synthase I, β-ketoacyl-ACP synthase II and β-ketoacyl-ACP synthase III, encoded by fabB, fabF and fabH, respectively. It has been shown that β-ketoacyl-ACP synthase II is more active at low temperatures (relative to the overall rate of fatty acid synthesis) than at high temperatures [PMID 7002930]. This relative increase results in the production of cis-vaccenate rather than palmitoleate. Furthermore, because the former (but not the later) can be incorporated into both positions of sn-glycerol 3-phosphate, the synthesis of diunsaturated phospholipids occurs and the thermotrophic phase transition of the membrane phospholipids is lowered [PMID 6988423]. Some plant species such as Asclepias syriaca and Dolichandra unguis-cati (Doxantha unguis-cati L.) produce relatively high levels of palmitoleate and cis-vaccenate in their seed oils. The plastidal synthesis of cis-vaccenate from palmitoleate via KASII is thought to be similar to that of the Escherichia coli pathway (in [PMID 20943853]). KAS II enzymes (EC 2.3.1.179) have been characterized in Brassica napus [PMID 11442062] and Spinacia oleracea [PMID 6756317], and a NADH-dependent enoyl-ACP reductase (EC 1.3.1.9) has been characterized in these and several other plant species [PMID 6756317, 1912503, 7075600, 7125663].
